A KEGG organism pathway
Organism: Pseudomonas entomophila (Prokaryotes > Bacteria > other Gammaproteobacteria > Pseudomonas)
The steps and any description are KEGG's general ones. This genome's genes are matched to them by orthology.

[Genes]
* PSEEN4079: putative type I toxin efflux outer membrane protein, TolC family [K12340]
* tolC (PSEEN4979): Type I efflux secretion system outer membrane protein, TolC [K12340]
* PSEEN2332: putative type II secretion system protein XcpQ-2; putative signal peptide [K02453]
* PSEEN2843: Putative secretion type II protein related to gspD (secretin) protein. [K02453]
* PSEEN4281: putative type II secretion system protein D [K02453]
* PSEEN2112: conserved hypothetical protein [K02452]
* PSEEN4282: putative type II secretion protein C [K02452]
* PSEEN2334: putative type II secretion pathway protein F (XcpS-2) [K02455]
* PSEEN2459: putative type II secretion pathway protein F [K02455]
* PSEEN4279: putative type II secretion system protein F [K02455]
* XcpT-2 (PSEEN2328): Probable type II secretion pathway protein G, transport across outer membrane [K02456]
* PSEEN2460: Probable type II secretion system protein G [K02456]
* PSEEN2841: putative secretion protein [K02456]
* PSEEN2842: Putative secretion type II protein related to protein G. Putative signal peptide [K02456]
* PSEEN4278: putative type II secretion system protein G [K02456]
* PSEEN2111: Putative type II secretion system protein G [K02457]
* PSEEN4277: putative type II secretion system protein H [K02457]
* PSEEN2327: putative type II secretion system protein I XcpV-2; putative signal peptide [K02458]
* PSEEN4276: putative type II secretion system protein I [K02458]
* PSEEN2110: Putative type II secretion system protein J [K02459]
* PSEEN4275: putative type II secretion system protein J [K02459]
* PSEEN2329: putative type II secretion system protein K XcpX-2; putative signal peptide [K02460]
* PSEEN4375: Putative type II secretion system protein K (XcpX) [K02460]
* PSEEN2330: Putative type II secretion system protein L [K02461]
* PSEEN4274: putative type II secretion pathway protein L [K02461]
* PSEEN2331: putative type II secretion system protein M (XcpZ-2); putative signal peptide [K02462]
* XcpR-2 (PSEEN2333): type II secretion pathway protein E [K02454; EC 7.4.2.8]
* PSEEN2848: putative type II secretion system protein E. [K02454; EC 7.4.2.8]
* PSEEN4280: type II secretion system protein E [K02454; EC 7.4.2.8]
* PSEEN5305: putative type II secretion system protein E [K02454; EC 7.4.2.8]
* secD (PSEEN1002): preprotein translocase membrane subunit SecD [K03072]
* secF (PSEEN1003): preprotein translocase membrane subunit SecF [K03074]
* secE (PSEEN0476): preprotein translocase, membrane component, transport across inner membrane (General Secretory Pathway) [K03073]
* PSEEN0792: putative preprotein translocase SecG Subunit [K03075]
* secY (PSEEN0510): secretion protein SecY [K03076]
* yajC (PSEEN1001): preprotein translocase, membrane subunit YajC [K03210]
* yidC (PSEEN5556): Preprotein translocase subunit YidC [K03217]
* secA (PSEEN4477): preprotein translocase SecA subunit [K03070; EC 7.4.2.8]
* ftsY (PSEEN0300): cell division protein FtsY [K03110]
* secB (PSEEN0383): Preprotein translocase chaperone subunit SecB [K03071]
* ffh (PSEEN4261): 4.5S-RNP protein, GTP binding export factor, part of signal recognition particle with 4.5 RNA [K03106; EC 3.6.5.4]
* tatA-1 (PSEEN4376): twin-arginine translocation protein TatA [K03116]
* tatA-2 (PSEEN5078): twin-arginine translocase subunit A [K03116]
* tatB (PSEEN5079): Twin-arginin translocase subunit B [K03117]
* tatC (PSEEN5080): twin aqrginine translocase protein subunit C [K03118]
* PSEEN2176: putative activation/secretion protein, TPS family [K11017]
* putative surface colonization protein (PSEEN2177): Filamentous haemagglutinin, N-terminal [K11016]
* conserved hypothetical protein (PSEEN0540): Rhs element Vgr protein [K11904]
* conserved hypothetical protein (PSEEN0862): Rhs element Vgr protein [K11904]
* conserved hypothetical protein (PSEEN1579): Rhs element Vgr protein [K11904]
* conserved hypothetical protein (PSEEN3435): Rhs element Vgr protein [K11904]
* conserved hypothetical protein (PSEEN3583): Rhs element Vgr protein [K11904]
* conserved hypothetical protein (PSEEN3594): Rhs element Vgr protein [K11904]
* conserved hypothetical protein (PSEEN3994): Rhs element Vgr protein [K11904]
* conserved hypothetical protein (PSEEN4597): Rhs element Vgr protein [K11904]
* conserved hypothetical protein (PSEEN5275): Rhs element Vgr protein [K11904]
* conserved hypothetical protein (PSEEN5486): Rhs element Vgr protein [K11904]
* PSEEN0539: hemolysin co-regulated protein 1B [K11903]
* PSEEN0861: hemolysin co-regulated protein 1A [K11903]
* PSEEN3595: hemolysin co-regulated protein 2A [K11903]
* PSEEN4598: hemolysin co-regulated protein 1C [K11903]
* PSEEN5276: hemolysin co-regulated protein 1A [K11903]
* conserved hypothetical protein (PSEEN0532): putative signal peptide [K11906]
* conserved hypothetical protein (PSEEN0535): putative membrane protein [K11891]
* PSEEN0534: conserved hypothetical protein [K11892]
* PSEEN0528: putative ClpA/B-type protease [K11907]
* stp1 (PSEEN0536): Serine/threonine phosphoprotein phosphatase Stp1 [K11915; EC 3.1.3.16]

This pathway is Bacterial secretion system - Pseudomonas entomophila.
KEGG pathway pen03070
Class: Environmental Information Processing > Membrane transport
